# Phenazine biosynthesis - Algimonas porphyrae
KEGG pathway apop00405
Organism: Algimonas porphyrae (Prokaryotes > Bacteria > Alphaproteobacteria > Algimonas)
The steps and any description are KEGG's general ones. This genome's genes are matched to them by orthology.
Only part of this genome's gene assignments is listed here.
Class: Metabolism > Biosynthesis of other secondary metabolites

Reactions
* Chorismate => Anthranilate. Chorismate + L-Glutamine <=> Anthranilate + Pyruvate + L-Glutamate (R00986, EC 4.1.3.27). Catalysed by anthranilate synthase component I: trpE (AB6B39_08960).
